Isopentenyl diphosphate biosynthesis via DXP pathway in Glycomyces terrestris

Class: Isoprenoid biosynthesis. Proteins placed by automatic annotation (unreviewed entries).

Sub-pathway: isopentenyl diphosphate from 1-deoxy-D-xylulose 5-phosphate
Step 1 of 6: 1-deoxy-D-xylulose-5-phosphate reductoisomerase (EC 1.1.1.267). Genes: dxr (EIW28_04860, A0A426V5I0)
  2-C-methyl-D-erythritol 4-phosphate + NADP(+) = 1-deoxy-D-xylulose 5-phosphate + NADPH + H(+) [RHEA:13717]
Step 2 of 6: 2-C-methyl-D-erythritol 4-phosphate cytidylyltransferase (EC 2.7.7.60). Genes: ispD (EIW28_22370, A0A426UST7)
  2-C-methyl-D-erythritol 4-phosphate + CTP + H(+) = 4-CDP-2-C-methyl-D-erythritol + diphosphate [RHEA:13429]
Step 3 of 6: 4-(cytidine 5'-diphospho)-2-C-methyl-D-erythritol kinase (EC 2.7.1.148). Genes: ispE (EIW28_12665, A0A426UYA7)
  4-CDP-2-C-methyl-D-erythritol + ATP = 4-CDP-2-C-methyl-D-erythritol 2-phosphate + ADP + H(+) [RHEA:18437]
Step 4 of 6: 2-C-methyl-D-erythritol 2,4-cyclodiphosphate synthase (EC 4.6.1.12). Genes: ispF (EIW28_21340, A0A426USZ2)
  4-CDP-2-C-methyl-D-erythritol 2-phosphate = 2-C-methyl-D-erythritol 2,4-cyclic diphosphate + CMP [RHEA:23864]
Step 5 of 6: (E)-4-hydroxy-3-methylbut-2-enyl-diphosphate synthase (flavodoxin) (EC 1.17.7.3). Genes: ispG (EIW28_04850, A0A426V595)
  (2E)-4-hydroxy-3-methylbut-2-enyl diphosphate + oxidized [flavodoxin] + H2O + 2 H(+) = 2-C-methyl-D-erythritol 2,4-cyclic diphosphate + reduced [flavodoxin] [RHEA:43604]
Step 6 of 6: 4-hydroxy-3-methylbut-2-enyl diphosphate reductase (EC 1.17.7.4). Genes: ispH (EIW28_18145, A0A426UTL3)
  isopentenyl diphosphate + 2 oxidized [2Fe-2S]-[ferredoxin] + H2O = (2E)-4-hydroxy-3-methylbut-2-enyl diphosphate + 2 reduced [2Fe-2S]-[ferredoxin] + 2 H(+) [RHEA:24488]
  dimethylallyl diphosphate + 2 oxidized [2Fe-2S]-[ferredoxin] + H2O = (2E)-4-hydroxy-3-methylbut-2-enyl diphosphate + 2 reduced [2Fe-2S]-[ferredoxin] + 2 H(+) [RHEA:24825]
Step 6 of 6: 4-hydroxy-3-methylbut-2-enyl diphosphate reductase (EC 1.17.7.4). Genes: ispH (EIW28_19350, A0A426UU99)
  dimethylallyl diphosphate + 2 oxidized [2Fe-2S]-[ferredoxin] + H2O = (2E)-4-hydroxy-3-methylbut-2-enyl diphosphate + 2 reduced [2Fe-2S]-[ferredoxin] + 2 H(+) [RHEA:24825]
  isopentenyl diphosphate + 2 oxidized [2Fe-2S]-[ferredoxin] + H2O = (2E)-4-hydroxy-3-methylbut-2-enyl diphosphate + 2 reduced [2Fe-2S]-[ferredoxin] + 2 H(+) [RHEA:24488]
